Path2Models BMID000000141186: Biotin metabolism
Organism: Listeria innocua serovar 6a (strain CLIP 11262)
10 reactions and 7 genes.
The model assigns no subsystems; reactions are grouped by the KEGG pathway of their KEGG reaction, so a group may be only a fragment of its pathway. Arrows are two-way because the pipeline did not curate directions.

1. Biotinyl-5'-AMP:apo-[carboxylase] ligase (AMP-forming) (MNXR48741_i), EC 6.3.4.10, 6.3.4.11, 6.3.4.15, 6.3.4.9
   H(+) + AMP + Holo-[carboxylase] <=> biotinyl-5'-AMP + Apo-[carboxylase]  (intracellular)
   Genes: LIN_RS10385

2. biotin:CoA ligase (AMP-forming) (MNXR934_i), EC 6.2.1.11, 6.3.4.10, 6.3.4.11, 6.3.4.15, 6.3.4.9
   H(+) + ATP + biotin <=> diphosphate(3-) + biotinyl-5'-AMP  (intracellular)
   Genes: LIN_RS10385

3. 3-hydroxyglutaryl-[acp]-methyl-ester:NADP+ oxidoreductase (MNXR61368_i), EC 1.1.1.100
   H(+) + NADPH + 3-Ketoglutaryl-[acp] methyl ester <=> NADP(+) + 3-Hydroxyglutaryl-[acp] methyl ester  (intracellular)
   Genes: ymfI or fabG or LIN_RS15265

4. 3-hydroxyglutaryl-[acp]-methyl-ester hydro-lyase (MNXR61369_i), EC 4.2.1.59
   H2O + Enoylglutaryl-[acp] methyl ester <=> 3-Hydroxyglutaryl-[acp] methyl ester  (intracellular)
   Genes: fabZ

5. glutaryl-[acp]-methyl-ester:NADP+ oxidoreductase (MNXR61370_i), EC 1.3.1.10
   H(+) + NADPH + Enoylglutaryl-[acp] methyl ester <=> NADP(+) + Glutaryl-[acp] methyl ester  (intracellular)
   Genes: fabI

6. glutaryl-[acp]-methyl-ester:malonyl-[acyl-carrier protein] C-acyltransferase (decarboxylating) (MNXR61371_i), EC 2.3.1.179, 2.3.1.41
   CO(2) + holo-[acyl-carrier protein] + 3-Ketopimeloyl-[acp] methyl ester <=> carboxyacetyl-[acyl-carrier protein] + Glutaryl-[acp] methyl ester  (intracellular)
   Genes: fabF

7. malonyl-[acyl-carrier protein]-methyl-ester:malonyl-[acyl-carrier protein] C-acyltransferase (MNXR61367_i), EC 2.3.1.179, 2.3.1.41
   CO(2) + holo-[acyl-carrier protein] + 3-Ketoglutaryl-[acp] methyl ester <=> carboxyacetyl-[acyl-carrier protein] + Malonyl-[acp] methyl ester  (intracellular)
   Genes: fabF

8. 3-hydroxypimeloyl-[acp]-methyl-ester:NADP+ oxidoreductase (MNXR61372_i), EC 1.1.1.100
   H(+) + NADPH + 3-Ketopimeloyl-[acp] methyl ester <=> NADP(+) + 3-Hydroxypimeloyl-[acp] methyl ester  (intracellular)
   Genes: ymfI or fabG or LIN_RS15265

9. 3-hydroxypimeloyl-[acp]-methyl-ester hydro-lyase (MNXR61373_i), EC 4.2.1.59
   H2O + Enoylpimeloyl-[acp] methyl ester <=> 3-Hydroxypimeloyl-[acp] methyl ester  (intracellular)
   Genes: fabZ

10. pimelyl-[acyl-carrier protein]-methyl-ester:NADP+ oxidoreductase (MNXR61374_i), EC 1.3.1.10
   H(+) + NADPH + Enoylpimeloyl-[acp] methyl ester <=> Pimelyl-[acyl-carrier protein] methyl ester + NADP(+)  (intracellular)
   Genes: fabI